Organism: Oryza sativa Indica Group
Source: PlantRegMap
Method: promoter scan with the factor's binding motif, no further support

Genes with the motif in their promoter (459):
BGIOSGA000120 BGIOSGA000133 BGIOSGA000313 BGIOSGA000373 BGIOSGA000615 BGIOSGA000619 BGIOSGA000620 BGIOSGA000699 BGIOSGA000734 BGIOSGA000823 BGIOSGA001015 BGIOSGA001037 BGIOSGA001048 BGIOSGA001052 BGIOSGA001068 BGIOSGA001128 BGIOSGA001199 BGIOSGA001202 BGIOSGA001322 BGIOSGA001403 BGIOSGA001584 BGIOSGA001951 BGIOSGA001976 BGIOSGA002006 BGIOSGA002008
BGIOSGA002243 BGIOSGA002391 BGIOSGA002534 BGIOSGA002543 BGIOSGA002575 BGIOSGA002604 BGIOSGA002612 BGIOSGA002899 BGIOSGA002996 BGIOSGA003178 BGIOSGA003198 BGIOSGA003299 BGIOSGA003339 BGIOSGA003497 BGIOSGA003499 BGIOSGA003533 BGIOSGA003566 BGIOSGA003594 BGIOSGA003709 BGIOSGA003803 BGIOSGA003855 BGIOSGA004065 BGIOSGA004259 BGIOSGA004270 BGIOSGA004297
BGIOSGA004361 BGIOSGA004414 BGIOSGA004606 BGIOSGA004608 BGIOSGA004795 BGIOSGA004935 BGIOSGA005065 BGIOSGA005068 BGIOSGA005094 BGIOSGA005173 BGIOSGA005245 BGIOSGA005347 BGIOSGA005461 BGIOSGA005462 BGIOSGA005498 BGIOSGA005556 BGIOSGA005616 BGIOSGA005867 BGIOSGA005995 BGIOSGA006046 BGIOSGA006132 BGIOSGA006170 BGIOSGA006270 BGIOSGA006367 BGIOSGA006437
BGIOSGA006529 BGIOSGA006594 BGIOSGA006606 BGIOSGA006648 BGIOSGA006678 BGIOSGA006721 BGIOSGA006796 BGIOSGA006962 BGIOSGA007279 BGIOSGA007391 BGIOSGA007413 BGIOSGA007575 BGIOSGA007720 BGIOSGA007721 BGIOSGA007765 BGIOSGA007780 BGIOSGA007831 BGIOSGA008004 BGIOSGA008103 BGIOSGA008247 BGIOSGA008461 BGIOSGA008541 BGIOSGA008604 BGIOSGA008654 BGIOSGA008681
BGIOSGA008840 BGIOSGA009140 BGIOSGA009250 BGIOSGA009355 BGIOSGA009511 BGIOSGA009543 BGIOSGA009639 BGIOSGA009916 BGIOSGA010151 BGIOSGA010295 BGIOSGA010298 BGIOSGA010309 BGIOSGA010547 BGIOSGA010669 BGIOSGA010783 BGIOSGA010840 BGIOSGA010846 BGIOSGA010917 BGIOSGA010935 BGIOSGA010977 BGIOSGA011021 BGIOSGA011515 BGIOSGA011638 BGIOSGA011710 BGIOSGA011814
BGIOSGA011908 BGIOSGA011923 BGIOSGA011956 BGIOSGA011957 BGIOSGA011959 BGIOSGA012049 BGIOSGA012110 BGIOSGA012123 BGIOSGA012509 BGIOSGA012510 BGIOSGA012529 BGIOSGA012669 BGIOSGA012687 BGIOSGA012745 BGIOSGA012986 BGIOSGA013054 BGIOSGA013208 BGIOSGA013279 BGIOSGA013450 BGIOSGA013509 BGIOSGA013623 BGIOSGA013716 BGIOSGA013858 BGIOSGA013866 BGIOSGA013956
BGIOSGA014052 BGIOSGA014170 BGIOSGA014215 BGIOSGA014264 BGIOSGA014274 BGIOSGA014320 BGIOSGA014345 BGIOSGA014535 BGIOSGA014553 BGIOSGA014595 BGIOSGA014722 BGIOSGA014724 BGIOSGA014760 BGIOSGA014879 BGIOSGA014895 BGIOSGA014952 BGIOSGA014960 BGIOSGA015334 BGIOSGA015427 BGIOSGA015664 BGIOSGA015719 BGIOSGA015824 BGIOSGA015904 BGIOSGA015944 BGIOSGA016020
BGIOSGA016060 BGIOSGA016088 BGIOSGA016090 BGIOSGA016321 BGIOSGA016561 BGIOSGA016589 BGIOSGA016641 BGIOSGA016747 BGIOSGA016946 BGIOSGA017035 BGIOSGA017077 BGIOSGA017224 BGIOSGA017254 BGIOSGA017480 BGIOSGA017506 BGIOSGA017648 BGIOSGA017682 BGIOSGA017721 BGIOSGA017748 BGIOSGA017794 BGIOSGA017884 BGIOSGA018137 BGIOSGA018221 BGIOSGA018295 BGIOSGA018534
BGIOSGA018537 BGIOSGA018755 BGIOSGA018823 BGIOSGA018846 BGIOSGA018901 BGIOSGA018902 BGIOSGA018950 BGIOSGA019107 BGIOSGA019153 BGIOSGA019211 BGIOSGA019291 BGIOSGA019317 BGIOSGA019428 BGIOSGA019453 BGIOSGA019562 BGIOSGA019599 BGIOSGA019775 BGIOSGA019898 BGIOSGA019996 BGIOSGA020016 BGIOSGA020030 BGIOSGA020034 BGIOSGA020057 BGIOSGA020271 BGIOSGA020293
BGIOSGA020319 BGIOSGA020370 BGIOSGA020600 BGIOSGA020655 BGIOSGA020808 BGIOSGA020836 BGIOSGA020880 BGIOSGA020959 BGIOSGA020979 BGIOSGA021099 BGIOSGA021113 BGIOSGA021117 BGIOSGA021189 BGIOSGA021345 BGIOSGA021357 BGIOSGA021377 BGIOSGA021394 BGIOSGA021566 BGIOSGA021569 BGIOSGA021612 BGIOSGA021710 BGIOSGA021965 BGIOSGA021971 BGIOSGA022064 BGIOSGA022206
BGIOSGA022226 BGIOSGA022241 BGIOSGA022441 BGIOSGA022615 BGIOSGA022811 BGIOSGA022855 BGIOSGA022965 BGIOSGA022993 BGIOSGA023325 BGIOSGA023326 BGIOSGA023461 BGIOSGA023481 BGIOSGA023521 BGIOSGA023550 BGIOSGA023564 BGIOSGA023634 BGIOSGA023747 BGIOSGA024042 BGIOSGA024118 BGIOSGA024200 BGIOSGA024246 BGIOSGA024461 BGIOSGA024596 BGIOSGA024718 BGIOSGA024793
BGIOSGA024983 BGIOSGA024994 BGIOSGA025003 BGIOSGA025009 BGIOSGA025050 BGIOSGA025121 BGIOSGA025211 BGIOSGA025246 BGIOSGA025389 BGIOSGA025500 BGIOSGA025504 BGIOSGA025562 BGIOSGA025649 BGIOSGA025664 BGIOSGA025741 BGIOSGA025924 BGIOSGA026020 BGIOSGA026169 BGIOSGA026207 BGIOSGA026264 BGIOSGA026307 BGIOSGA026395 BGIOSGA026400 BGIOSGA026402 BGIOSGA026413
BGIOSGA026419 BGIOSGA026439 BGIOSGA026651 BGIOSGA026706 BGIOSGA026713 BGIOSGA027012 BGIOSGA027014 BGIOSGA027026 BGIOSGA027244 BGIOSGA027248 BGIOSGA027250 BGIOSGA027282 BGIOSGA027426 BGIOSGA027461 BGIOSGA027484 BGIOSGA027548 BGIOSGA027603 BGIOSGA027693 BGIOSGA027804 BGIOSGA027807 BGIOSGA027941 BGIOSGA028263 BGIOSGA028426 BGIOSGA028498 BGIOSGA028499
BGIOSGA028535 BGIOSGA028565 BGIOSGA028795 BGIOSGA028885 BGIOSGA029042 BGIOSGA029098 BGIOSGA029100 BGIOSGA029135 BGIOSGA029289 BGIOSGA029297 BGIOSGA029349 BGIOSGA029386 BGIOSGA029479 BGIOSGA029538 BGIOSGA029900 BGIOSGA030215 BGIOSGA030282 BGIOSGA030366 BGIOSGA030368 BGIOSGA030396 BGIOSGA030399 BGIOSGA030400 BGIOSGA030521 BGIOSGA030667 BGIOSGA030902
BGIOSGA030922 BGIOSGA031069 BGIOSGA031135 BGIOSGA031230 BGIOSGA031275 BGIOSGA031336 BGIOSGA031426 BGIOSGA031494 BGIOSGA031498 BGIOSGA031589 BGIOSGA031592 BGIOSGA031747 BGIOSGA031925 BGIOSGA031953 BGIOSGA032040 BGIOSGA032103 BGIOSGA032153 BGIOSGA032309 BGIOSGA032462 BGIOSGA032465 BGIOSGA032491 BGIOSGA032618 BGIOSGA032673 BGIOSGA032771 BGIOSGA032772
BGIOSGA032794 BGIOSGA032803 BGIOSGA033268 BGIOSGA033370 BGIOSGA033390 BGIOSGA033453 BGIOSGA033475 BGIOSGA033518 BGIOSGA033573 BGIOSGA033776 BGIOSGA033787 BGIOSGA033862 BGIOSGA033975 BGIOSGA033986 BGIOSGA033988 BGIOSGA034023 BGIOSGA034029 BGIOSGA034030 BGIOSGA034035 BGIOSGA034150 BGIOSGA034313 BGIOSGA034362 BGIOSGA034382 BGIOSGA034638 BGIOSGA034738
BGIOSGA034843 BGIOSGA035130 BGIOSGA035632 BGIOSGA035639 BGIOSGA035649 BGIOSGA035703 BGIOSGA035735 BGIOSGA035751 BGIOSGA035757 BGIOSGA035790 BGIOSGA035847 BGIOSGA035856 BGIOSGA035857 BGIOSGA035943 BGIOSGA035974 BGIOSGA036060 BGIOSGA036149 BGIOSGA036227 BGIOSGA036500 BGIOSGA036573 BGIOSGA036834 BGIOSGA036837 BGIOSGA036853 BGIOSGA036871 BGIOSGA036935
BGIOSGA037165 BGIOSGA037184 BGIOSGA037207 BGIOSGA037270 BGIOSGA037303 BGIOSGA037347 BGIOSGA037523 BGIOSGA037618 BGIOSGA037736 BGIOSGA037741 BGIOSGA037792 BGIOSGA037801 BGIOSGA037809 BGIOSGA037855 BGIOSGA037857 BGIOSGA037954 BGIOSGA038315 BGIOSGA038395 BGIOSGA038413 BGIOSGA038496 BGIOSGA038645 BGIOSGA038707 BGIOSGA038779 BGIOSGA038780 BGIOSGA038817
BGIOSGA039126 BGIOSGA039153 BGIOSGA039496 BGIOSGA039516 BGIOSGA039525 BGIOSGA039796 BGIOSGA040339 BGIOSGA040408 BGIOSGA040568

Regulon: BGIOSGA022875 targets
